# Protein homeostasis > ubiquitin-proteasome system > ubiquitin-fold protein conjugation > ubiquitin conjugation (ubiquitylation) > ubiquitin-ligase E3 activities > RING-domain E3 ligase activities > RING-H2-class ligase activities > ubiquitin protein ligase (BRIZ)

Organism: Coffea canephora
Source: MapMan bin assignment (PLAZA 5.0)

Genes assigned to this bin (2):
- Cc06_g08180
- Cc11_g03280

Identifier: 19.2.2.1.4.3.3.4
Parent bin: Protein homeostasis > ubiquitin-proteasome system > ubiquitin-fold protein conjugation > ubiquitin conjugation (ubiquitylation) > ubiquitin-ligase E3 activities > RING-domain E3 ligase activities > RING-H2-class ligase activities
